FMN biosynthesis in Granulicatella elegans ATCC 700633

Class: Cofactor biosynthesis. Proteins placed by automatic annotation (unreviewed entries).

Sub-pathway: FMN from riboflavin (ATP route)
Step 1 of 1: riboflavin kinase (EC 2.7.1.26); FAD synthase (EC 2.7.7.2). Genes: HMPREF0446_00324 (D0BK39)
  riboflavin + ATP = FMN + ADP + H(+) [RHEA:14357]
  FMN + ATP + H(+) = FAD + diphosphate [RHEA:17237]
